Terpenoid backbone biosynthesis in Paraeggerthella hongkongensis RC2 2
Subsystem of AGORA2 Paraeggerthella hongkongensis RC2 2, a genome-scale metabolic model of Paraeggerthella hongkongensis RC2 2, version 2.01. It holds 13 reactions and 8 genes.
Reactions are grouped by the subsystem they have in other AGORA2 strains.

- Glyceraldehyde 3-phosphate + H+ + Pyruvate → CO2 + 1-deoxy-D-xylulose 5-phosphate in the cytoplasm. 1-deoxy-D-xylulose 5-phosphate synthase (EC 4.1.3.37), encoded by C1879_RS04545.
- 1-deoxy-D-xylulose 5-phosphate + H+ + NADPH ⇌ 2-C-methyl-D-erythritol 4-phosphate + NADP+ in the cytoplasm. 1-deoxy-D-xylulose reductoisomerase, reversible (EC 1.1.1.267), encoded by C1879_RS07315.
- 2-C-methyl-D-erythritol 4-phosphate + CTP + H+ → 4-(cytidine 5-diphospho)-2-C-methyl-D-erythritol + Diphosphate in the cytoplasm. 2-C-methyl-D-erythritol 4-phosphate cytidylyltransferase (EC 2.7.7.60), encoded by C1879_RS11145 or C1879_RS10835.
- 4-(cytidine 5-diphospho)-2-C-methyl-D-erythritol + ATP → 2-phospho-4-(cytidine 5-diphospho)-2-C-methyl-D-erythritol + ADP + H+ in the cytoplasm. 4-(cytidine 5-diphospho)-2-C-methyl-D-erythritol kinase (EC 2.7.1.148), encoded by C1879_RS03575.
- 2-phospho-4-(cytidine 5-diphospho)-2-C-methyl-D-erythritol → 2-C-methyl-D-erythritol 2,4-cyclodiphosphate + CMP in the cytoplasm. 2-C-methyl-D-erythritol 2,4-cyclodiphosphate synthase (EC 4.6.1.12), encoded by C1879_RS11140.
- 2-C-methyl-D-erythritol 2,4-cyclodiphosphate + NADH → 1-hydroxy-2-methyl-2-(E)-butenyl 4-diphosphate + H2O + NAD+ in the cytoplasm. 2C-methyl-D-erythritol 2,4 cyclodiphosphate dehydratase (EC 1.17.7.1), encoded by C1879_RS07295.
- 1-hydroxy-2-methyl-2-(E)-butenyl 4-diphosphate + H+ + NADH → Dimethylallyl diphosphate + H2O + NAD+ in the cytoplasm. 1-hydroxy-2-methyl-2-(E)-butenyl 4-diphosphate reductase (dmpp) (EC 1.17.1.2), encoded by C1879_RS00850.
- 1-hydroxy-2-methyl-2-(E)-butenyl 4-diphosphate + H+ + NADPH ⇌ Dimethylallyl diphosphate + H2O + NADP+ in the cytoplasm. 4-hydroxy-3-methylbut-2-enyl diphosphate reductase (NADP), reversible (EC 1.17.1.2), encoded by C1879_RS00850.
- 1-hydroxy-2-methyl-2-(E)-butenyl 4-diphosphate + H+ + NADH → H2O + Isopentenyl diphosphate + NAD+ in the cytoplasm. 1-hydroxy-2-methyl-2-(E)-butenyl 4-diphosphate reductase (ipdp) (EC 1.17.1.2), encoded by C1879_RS00850.
- all-trans-Heptaprenyl diphosphate + Isopentenyl diphosphate → all-trans-Octaprenyl diphosphate + Diphosphate in the cytoplasm. all-trans-Heptaprenyltransferase (EC 2.5.1.90), no gene assigned.
- all-trans-Hexaprenyl diphosphate + Isopentenyl diphosphate → all-trans-Heptaprenyl diphosphate + Diphosphate in the cytoplasm. trans-hexaprenyltranstransferase (EC 2.5.1.30), no gene assigned.
- Farnesyl diphosphate + 3 Isopentenyl diphosphate → all-trans-Hexaprenyl diphosphate + 3 Diphosphate in the cytoplasm. Hexaprenyl-pyrophosphate-synthase (EC 2.5.1.83), no gene assigned.
- 1-hydroxy-2-methyl-2-(E)-butenyl 4-diphosphate + H+ + NADPH → H2O + Isopentenyl diphosphate + NADP+ in the cytoplasm. isopentenyl-diphosphateNAD(P)+ oxidoreductase (EC 1.17.1.2), encoded by C1879_RS00850.

Genes: C1879_RS03575, C1879_RS00850, C1879_RS07315, C1879_RS04545, C1879_RS07295, C1879_RS11140, C1879_RS11145, C1879_RS10835